Gluconeogenesis in Burkholderia vietnamiensis G4

Class: Carbohydrate biosynthesis. Proteins placed by automatic annotation (unreviewed entries).

Member: phosphoenolpyruvate carboxykinase (GTP) (EC 4.1.1.32). Genes: pckG (Bcep1808_4996, A4JNU9)
  oxaloacetate + GTP = phosphoenolpyruvate + GDP + CO2 [RHEA:10388]
Member: pyruvate, water dikinase (EC 2.7.9.2). Genes: Bcep1808_1908 (A4JF58)
  pyruvate + ATP + H2O = phosphoenolpyruvate + AMP + phosphate + 2 H(+) [RHEA:11364]
Member: glucose-6-phosphate isomerase (EC 5.3.1.9). Genes: pgi (Bcep1808_1849, A4JEZ9), pgi (Bcep1808_3217, A4JIV4)
  alpha-D-glucose 6-phosphate = beta-D-fructose 6-phosphate [RHEA:11816]
Member: triose-phosphate isomerase (EC 5.3.1.1). Genes: tpiA (Bcep1808_2336, A4JGD2)
  D-glyceraldehyde 3-phosphate = dihydroxyacetone phosphate [RHEA:18585]
